Organism: Mycobacterium novum. Proteins placed by automatic annotation (unreviewed entries).

Member: glycine hydroxymethyltransferase (EC 2.1.2.1). Genes: glyA1 (MNVM_07970, A0A7I7JIG6)
  (6R)-5,10-methylene-5,6,7,8-tetrahydrofolate + glycine + H2O = (6S)-5,6,7,8-tetrahydrofolate + L-serine [RHEA:15481]
Member: methylenetetrahydrofolate dehydrogenase (NADP(+)) (EC 1.5.1.5); methenyltetrahydrofolate cyclohydrolase (EC 3.5.4.9). Genes: folD (MNVM_28770, A0A7I7JPN4)
  (6R)-5,10-methylene-5,6,7,8-tetrahydrofolate + NADP(+) = (6R)-5,10-methenyltetrahydrofolate + NADPH [RHEA:22812]
  (6R)-5,10-methenyltetrahydrofolate + H2O = (6R)-10-formyltetrahydrofolate + H(+) [RHEA:23700]

Pathway: tetrahydrofolate interconversion (one-carbon metabolism) in Mycobacterium novum.
